AGORA2 Bacteroides uniformis ERR1022322: Transport, periplasmatic (part 1 of 2)
Organism: Bacteroides uniformis ERR1022322
287 reactions.

reaction | equation | compartment | EC | gene rule | PMID
1,2-Diacyl-sn-glycerol (dioctadecanoyl, n-C18:0) diffusion extracellular to periplasm | 1,2-Diacyl-sn-glycerol (dioctadecanoyl, n-C18:0) [extracellular space] <-> 1,2-Diacyl-sn-glycerol (dioctadecanoyl, n-C18:0) [periplasm] | several | - | - | -
1,2 diacylglycerol transport (extracellular to cytoplasm, n-C18:0), periplasmatic | 1,2-Diacyl-sn-glycerol (dioctadecanoyl, n-C18:0) [periplasm] -> 1,2-Diacyl-sn-glycerol (dioctadecanoyl, n-C18:0) [cytosol] | several | - | - | -
meso-2,6-Diaminoheptanedioate diffusion extracellular to periplasm | meso-2,6-Diaminoheptanedioate [extracellular space] <-> meso-2,6-Diaminoheptanedioate [periplasm] | several | - | - | -
meso-2,6-Diaminoheptanedioate transport via proton symport, reversible, periplasmatic | meso-2,6-Diaminoheptanedioate [periplasm] + H+ [periplasm] <-> meso-2,6-Diaminoheptanedioate [cytosol] + H+ [cytosol] | several | - | - | -
4-Aminobutanoate diffusion extracellular to periplasm | 4-Aminobutanoate [extracellular space] <-> 4-Aminobutanoate [periplasm] | several | - | - | -
Transport of 4-Aminobutyrate  via Proton Symport, Reversible, periplasmatic | 4-Aminobutanoate [periplasm] + H+ [periplasm] <-> 4-Aminobutanoate [cytosol] + H+ [cytosol] | several | - | - | -
4-Aminobenzoate diffusion extracellular to periplasm | 4-Aminobenzoate [extracellular space] <-> 4-Aminobenzoate [periplasm] | several | - | - | -
4-aminobenzoic acid transport via proton symport, periplasmatic | 4-Aminobenzoate [periplasm] + H+ [periplasm] -> 4-Aminobenzoate [cytosol] + H+ [cytosol] | several | - | - | -
N-acetyl-D-galactosamine diffusion extracellular to periplasm | N-acetyl-D-galactosamine [extracellular space] <-> N-acetyl-D-galactosamine [periplasm] | several | - | - | -
N-acetylgalactosamine reversible transport via proton symport, periplasmatic | N-acetyl-D-galactosamine [periplasm] + H+ [periplasm] <-> N-acetyl-D-galactosamine [cytosol] + H+ [cytosol] | several | - | - | -
N-acetyl-D-glucosamine diffusion extracellular to periplasm | N-acetyl-D-glucosamine [extracellular space] <-> N-acetyl-D-glucosamine [periplasm] | several | - | - | -
acgam[c] transport via proton symport, periplasmatic | N-acetyl-D-glucosamine [periplasm] + H+ [periplasm] <-> N-acetyl-D-glucosamine [cytosol] + H+ [cytosol] | several | - | - | -
acetate diffusion extracellular to periplasm | Acetate [extracellular space] <-> Acetate [periplasm] | several | - | - | -
acetate transporter, periplasmatic | Acetate [periplasm] <-> Acetate [cytosol] | several | - | - | -
Adenine diffusion extracellular to periplasm | Adenine [extracellular space] <-> Adenine [periplasm] | several | - | - | -
adenine transport in via proton symport, periplasmatic | Adenine [periplasm] + H+ [periplasm] -> Adenine [cytosol] + H+ [cytosol] | several | - | - | -
Adenosine diffusion extracellular to periplasm | Adenosine [extracellular space] <-> Adenosine [periplasm] | several | - | - | -
Adenosine Transport Cnt3, periplasmatic | Adenosine [periplasm] + H+ [periplasm] <-> Adenosine [cytosol] + H+ [cytosol] | several | - | - | -
Adenosylcobalamin diffusion extracellular to periplasm | Adenosylcobalamin [extracellular space] <-> Adenosylcobalamin [periplasm] | several | - | - | -
Adenosylcobalamin transport via ABC system, periplasmatic | Adenosylcobalamin [periplasm] + ATP [cytosol] + H2O [cytosol] -> Adenosylcobalamin [cytosol] + ADP [cytosol] + H+ [cytosol] + phosphate [cytosol] | several | - | - | -
L-alanine diffusion extracellular to periplasm | L-alanine [extracellular space] <-> L-alanine [periplasm] | several | - | - | -
L-Alanine Reversible Transport via Proton Symport, periplasmatic | L-alanine [periplasm] + H+ [periplasm] <-> L-alanine [cytosol] + H+ [cytosol] | several | - | - | -
Amylopectin, 900 repeat units diffusion extracellular to periplasm | Amylopectin, 900 repeat units [extracellular space] <-> Amylopectin, 900 repeat units [periplasm] | several | - | - | -
Larch arabinogalactan, gal/ara 6:1, small amount of glcur, MW ~ 116000 diffusion extracellular to periplasm | Larch arabinogalactan [extracellular space] <-> Larch arabinogalactan [periplasm] | several | - | - | -
Arabinotriose diffusion extracellular to periplasm | Arabinotriose [extracellular space] <-> Arabinotriose [periplasm] | several | - | - | -
L-arabinose diffusion extracellular to periplasm | L-arabinose [extracellular space] <-> L-arabinose [periplasm] | several | - | - | -
L-arabinose transport via ABC system, periplasmatic | L-arabinose [periplasm] + ATP [cytosol] + H2O [cytosol] -> ADP [cytosol] + L-arabinose [cytosol] + H+ [cytosol] + phosphate [cytosol] | several | 3.6.3.17 | - | -
L-arabinose transport via proton symport, periplasmatic | L-arabinose [periplasm] + H+ [periplasm] <-> L-arabinose [cytosol] + H+ [cytosol] | several | - | - | -
L-arginine diffusion extracellular to periplasm | L-arginine [extracellular space] <-> L-arginine [periplasm] | several | - | - | -
L arginine transport in via proton symport, periplasmatic | L-arginine [periplasm] + H+ [periplasm] -> L-arginine [cytosol] + H+ [cytosol] | several | - | - | -
L-asparagine diffusion extracellular to periplasm | L-asparagine [extracellular space] <-> L-asparagine [periplasm] | several | - | - | -
L-asparagine reversible transport via proton symport, periplasmatic | L-asparagine [periplasm] + H+ [periplasm] <-> L-asparagine [cytosol] + H+ [cytosol] | several | - | - | -
L-aspartate diffusion extracellular to periplasm | L-aspartate [extracellular space] <-> L-aspartate [periplasm] | several | - | - | -
L-aspartate reversible transport via proton symport, periplasmatic | L-aspartate [periplasm] + H+ [periplasm] <-> L-aspartate [cytosol] + H+ [cytosol] | several | - | - | -
Biotin diffusion extracellular to periplasm | Biotin [extracellular space] <-> Biotin [periplasm] | several | - | - | -
Biotin transport via ABC system, periplasmatic | ATP [cytosol] + Biotin [periplasm] + H2O [cytosol] -> ADP [cytosol] + Biotin [cytosol] + H+ [cytosol] + phosphate [cytosol] | several | - | - | -
calcium(2+) diffusion extracellular to periplasm | calcium(2+) [extracellular space] <-> calcium(2+) [periplasm] | several | 3.6.3.8 | - | -
citrate-ca2[c]:H+ symporter, periplasmatic | calcium(2+) [periplasm] + Citrate [periplasm] + H+ [periplasm] <-> calcium(2+) [cytosol] + Citrate [cytosol] + H+ [cytosol] | several | - | - | -
Cob(I)alamin diffusion extracellular to periplasm | Cob(I)alamin [extracellular space] <-> Cob(I)alamin [periplasm] | several | - | - | -
Cob(1)alamin transport via ABC system, periplasmatic | ATP [cytosol] + Cob(I)alamin [periplasm] + H2O [cytosol] -> ADP [cytosol] + Cob(I)alamin [cytosol] + H+ [cytosol] + phosphate [cytosol] | several | 3.6.3.33 | - | -
Cob(II)alamin diffusion extracellular to periplasm | Cob(II)alamin [extracellular space] <-> Cob(II)alamin [periplasm] | several | - | - | -
Cob(II)alamin transport via ABC system, periplasmatic | ATP [cytosol] + Cob(II)alamin [periplasm] + H2O [cytosol] -> ADP [cytosol] + Cob(II)alamin [cytosol] + H+ [cytosol] + phosphate [cytosol] | several | - | - | -
cadmium transport out via ABC system, periplasmatic | ATP [cytosol] + Cadmium [cytosol] + H2O [cytosol] -> ADP [cytosol] + Cadmium [periplasm] + H+ [cytosol] + phosphate [cytosol] | several | - | - | -
Cadmium diffusion extracellular to periplasm | Cadmium [extracellular space] <-> Cadmium [periplasm] | several | - | - | -
cellobiose diffusion extracellular to periplasm | cellobiose [extracellular space] <-> cellobiose [periplasm] | several | - | - | -
Cellobiose transport via ATP transporter, periplasmatic | ATP [cytosol] + cellobiose [periplasm] + H2O [cytosol] -> ADP [cytosol] + cellobiose [cytosol] + H+ [cytosol] + phosphate [cytosol] | several | - | - | -
Cholesterol uptake (extracellular), periplasmatic | cholesterol [periplasm] -> cholesterol [cytosol] | several | - | - | -
Citrate diffusion extracellular to periplasm | Citrate [extracellular space] <-> Citrate [periplasm] | several | - | - | -
iron (III) dicitrate transport via ABC system, periplasmatic | ATP [cytosol] + 2 Citrate [periplasm] + Fe3+ [periplasm] + H2O [cytosol] -> ADP [cytosol] + 2 Citrate [cytosol] + Fe3+ [cytosol] + H+ [cytosol] + phosphate [cytosol] | several | - | - | -
Chloride diffusion extracellular to periplasm | Chloride [extracellular space] <-> Chloride [periplasm] | several | - | - | -
Major Facilitator(MFS) TCDB:2.A.1.14.6, periplasmatic | Chloride [periplasm] <-> Chloride [cytosol] | several | - | - | -
carbon dioxide diffusion extracellular to periplasm | CO2 [extracellular space] <-> CO2 [periplasm] | several | - | - | -
CO2 Transporter via Diffusion, periplasmatic | CO2 [periplasm] <-> CO2 [cytosol] | several | - | - | -
Co2+ diffusion extracellular to periplasm | Co2+ [extracellular space] <-> Co2+ [periplasm] | several | - | - | -
cobalt transport in/out via permease (no H+), periplasmatic | Co2+ [cytosol] <-> Co2+ [periplasm] | several | - | - | -
chromate transport out via proton antiport, periplasmatic | chromate [cytosol] + H+ [periplasm] <-> chromate [periplasm] + H+ [cytosol] | several | - | - | -
chromate diffusion extracellular to periplasm | chromate [extracellular space] <-> chromate [periplasm] | several | - | - | -
Cu2+ diffusion extracellular to periplasm | Cu2+ [extracellular space] <-> Cu2+ [periplasm] | several | - | - | -
Copper transport via ABC system, periplasmatic | ATP [cytosol] + Cu2+ [periplasm] + H2O [cytosol] -> ADP [cytosol] + Cu2+ [cytosol] + H+ [cytosol] + phosphate [cytosol] | several | - | - | -
Copper export via ATPase, periplasmatic | ATP [cytosol] + Cu2+ [cytosol] + H2O [cytosol] -> ADP [cytosol] + Cu2+ [periplasm] + H+ [cytosol] + phosphate [cytosol] | several | - | - | -
L-cysteine diffusion extracellular to periplasm | L-cysteine [extracellular space] <-> L-cysteine [periplasm] | several | - | - | -
L-cysteine reversible transport via proton symport, periplasmatic | L-cysteine [periplasm] + H+ [periplasm] <-> L-cysteine [cytosol] + H+ [cytosol] | several | - | - | -
Cytidine diffusion extracellular to periplasm | Cytidine [extracellular space] <-> Cytidine [periplasm] | several | - | - | -
Cytidine Transport in via Proton Symport, Reversible, periplasmatic | Cytidine [periplasm] + H+ [periplasm] <-> Cytidine [cytosol] + H+ [cytosol] | several | - | - | -
2-deoxyadenosine diffusion extracellular to periplasm | 2-deoxyadenosine [extracellular space] <-> 2-deoxyadenosine [periplasm] | several | - | - | -
deoxyadenosine transport in via proton symport reversible, periplasmatic | 2-deoxyadenosine [periplasm] + H+ [periplasm] <-> 2-deoxyadenosine [cytosol] + H+ [cytosol] | several | - | - | -
Deoxycytidine diffusion extracellular to periplasm | Deoxycytidine [extracellular space] <-> Deoxycytidine [periplasm] | several | - | - | -
deoxycytidine transport in via proton symport reversible, periplasmatic | Deoxycytidine [periplasm] + H+ [periplasm] <-> Deoxycytidine [cytosol] + H+ [cytosol] | several | - | - | -
Dextran 40, 1,6-alpha-D-Glucan diffusion extracellular to periplasm | Dextran 40, 1,6-alpha-D-Glucan [extracellular space] <-> Dextran 40, 1,6-alpha-D-Glucan [periplasm] | several | - | - | -
Deoxyguanosine diffusion extracellular to periplasm | Deoxyguanosine [extracellular space] <-> Deoxyguanosine [periplasm] | several | - | - | -
deoxyguanosine transport in via proton symport, periplasmatic | Deoxyguanosine [periplasm] + H+ [periplasm] -> Deoxyguanosine [cytosol] + H+ [cytosol] | several | - | - | -
Deoxyinosine diffusion extracellular to periplasm | Deoxyinosine [extracellular space] <-> Deoxyinosine [periplasm] | several | - | - | -
deoxyinosine transport in via proton symport, periplasmatic | Deoxyinosine [periplasm] + H+ [periplasm] -> Deoxyinosine [cytosol] + H+ [cytosol] | several | - | - | -
Deoxyuridine diffusion extracellular to periplasm | Deoxyuridine [extracellular space] <-> Deoxyuridine [periplasm] | several | - | - | -
deoxyuridine transport in via proton symport, periplasmatic | Deoxyuridine [periplasm] + H+ [periplasm] -> Deoxyuridine [cytosol] + H+ [cytosol] | several | - | - | -
Fe2+ diffusion extracellular to periplasm | Fe2+ [extracellular space] <-> Fe2+ [periplasm] | several | - | - | -
iron (II) transport via ABC system, periplasmatic | ATP [cytosol] + Fe2+ [periplasm] + H2O [cytosol] -> ADP [cytosol] + Fe2+ [cytosol] + H+ [cytosol] + phosphate [cytosol] | several | - | - | -
Fe3+ diffusion extracellular to periplasm | Fe3+ [extracellular space] <-> Fe3+ [periplasm] | several | - | - | -
iron (III) transport via ABC system, periplasmatic | ATP [cytosol] + Fe3+ [periplasm] + H2O [cytosol] -> ADP [cytosol] + Fe3+ [cytosol] + H+ [cytosol] + phosphate [cytosol] | several | 3.6.3.30 | - | -
Folate diffusion extracellular to periplasm | Folate [extracellular space] <-> Folate [periplasm] | several | - | - | -
Folate transport via ECF transporter, periplasmatic | ATP [cytosol] + Folate [periplasm] + H2O [cytosol] -> ADP [cytosol] + Folate [cytosol] + H+ [cytosol] + phosphate [cytosol] | several | - | - | -
Formate diffusion extracellular to periplasm | Formate [extracellular space] <-> Formate [periplasm] | several | - | - | -
formate transport via diffusion, periplasmatic | Formate [periplasm] <-> Formate [cytosol] | several | - | - | -
D-Fructose diffusion extracellular to periplasm | D-Fructose [extracellular space] <-> D-Fructose [periplasm] | several | - | - | -
D-fructose transport in via proton symport reversible, periplasmatic | D-Fructose [periplasm] + H+ [periplasm] <-> D-Fructose [cytosol] + H+ [cytosol] | several | - | - | -
L-fucose diffusion extracellular to periplasm | L-fucose [extracellular space] <-> L-fucose [periplasm] | several | - | - | -
L-fucose transport via proton symport (2 per proton), periplasmatic | 2 L-fucose [periplasm] + H+ [periplasm] <-> 2 L-fucose [cytosol] + H+ [cytosol] | several | - | - | -
Fumarate diffusion extracellular to periplasm | Fumarate [extracellular space] <-> Fumarate [periplasm] | several | - | - | -
fumarate irreversible transport via symport, periplasmatic | Fumarate [periplasm] + H+ [periplasm] -> Fumarate [cytosol] + H+ [cytosol] | several | - | - | -
Carob galactomannan, Gal:Man ratio 22/78. 220 gal, 780 man assumed diffusion extracellular to periplasm | Carob galactomannan [extracellular space] <-> Carob galactomannan [periplasm] | several | - | - | -
galactitol diffusion extracellular to periplasm | galactitol [extracellular space] <-> galactitol [periplasm] | several | - | - | -
Galactitol transport via PEP:Pyr PTS, periplasmatic | galactitol [periplasm] + Phosphoenolpyruvate [cytosol] -> Galactitol 1-phosphate [cytosol] + Pyruvate [cytosol] | several | - | - | -
Transport of Pyruvate Reversible via Proton Symport, periplasmatic | H+ [periplasm] + Pyruvate [periplasm] <-> H+ [cytosol] + Pyruvate [cytosol] | several | - | - | -
galacturonate transport in via proton symport, periplasmatic | D-Galacturonate [cytosol] + H+ [cytosol] <-> D-Galacturonate [periplasm] + H+ [periplasm] | several | - | - | -
D-Galacturonate diffusion extracellular to periplasm | D-Galacturonate [extracellular space] <-> D-Galacturonate [periplasm] | several | - | - | -
D-Galactose diffusion extracellular to periplasm | D-Galactose [extracellular space] <-> D-Galactose [periplasm] | several | - | - | -
D-galactose transport via ABC system, periplasmatic | ATP [cytosol] + D-Galactose [periplasm] + H2O [cytosol] -> ADP [cytosol] + D-Galactose [cytosol] + H+ [cytosol] + phosphate [cytosol] | several | 3.6.3.17 | - | -
D-Galactose Transport via Proton Symport, periplasmatic | D-Galactose [periplasm] + 2 H+ [periplasm] <-> D-Galactose [cytosol] + 2 H+ [cytosol] | several | - | - | -
D-Glucosamine diffusion extracellular to periplasm | D-Glucosamine [extracellular space] <-> D-Glucosamine [periplasm] | several | - | - | -
glucosamine transport (proton symport), periplasmatic | D-Glucosamine [periplasm] + H+ [periplasm] <-> D-Glucosamine [cytosol] + H+ [cytosol] | several | - | - | -
Konjac glucomannan, MW 77,500 (PMID:17962981), Man:Glc ~ 2:1. -> 286 man, 143 glc_D diffusion extracellular to periplasm | Konjac glucomannan [extracellular space] <-> Konjac glucomannan [periplasm] | several | - | - | -
D-glucuronate diffusion extracellular to periplasm | D-glucuronate [extracellular space] <-> D-glucuronate [periplasm] | several | - | - | -
glucuronate transport in via proton symport, periplasmatic | D-glucuronate [periplasm] + H+ [periplasm] <-> D-glucuronate [cytosol] + H+ [cytosol] | several | - | - | -
D-glucose diffusion extracellular to periplasm | D-glucose [extracellular space] <-> D-glucose [periplasm] | several | - | - | -
D-glucose transport via ABC system, periplasmatic | ATP [cytosol] + D-glucose [periplasm] + H2O [cytosol] -> ADP [cytosol] + D-glucose [cytosol] + H+ [cytosol] + phosphate [cytosol] | several | 3.6.3.17 | - | -
L-glutamine diffusion extracellular to periplasm | L-glutamine [extracellular space] <-> L-glutamine [periplasm] | several | - | - | -
L-glutamine reversible transport via proton symport, periplasmatic | L-glutamine [periplasm] + H+ [periplasm] <-> L-glutamine [cytosol] + H+ [cytosol] | several | - | - | -
L-glutamate diffusion extracellular to periplasm | L-glutamate [extracellular space] <-> L-glutamate [periplasm] | several | - | - | -
L-glutamate transport via proton symport, reversible, periplasmatic | L-glutamate [periplasm] + H+ [periplasm] <-> L-glutamate [cytosol] + H+ [cytosol] | several | - | - | -
Glycerol diffusion extracellular to periplasm | Glycerol [extracellular space] <-> Glycerol [periplasm] | several | - | - | -
Glycerol Transport via Channel, periplasmatic | Glycerol [cytosol] <-> Glycerol [periplasm] | several | - | - | -
glycogen, structure 2 (glycogenin-1,6-{7[1,4-Glc], 4[1,4-Glc]}) diffusion extracellular to periplasm | glycogen, structure 2 (glycogenin-1,6-{7[1,4-Glc], 4[1,4-Glc]}) [extracellular space] <-> glycogen, structure 2 (glycogenin-1,6-{7[1,4-Glc], 4[1,4-Glc]}) [periplasm] | several | - | - | -
glycogen, structure 4 (glycogenin-1,6-{2[1,4-Glc], [1,4-Glc]}) diffusion extracellular to periplasm | glycogen, structure 4 (glycogenin-1,6-{2[1,4-Glc], [1,4-Glc]}) [extracellular space] <-> glycogen, structure 4 (glycogenin-1,6-{2[1,4-Glc], [1,4-Glc]}) [periplasm] | several | - | - | -
glycogen, structure 5 (glycogenin-2[1,4-Glc]) diffusion extracellular to periplasm | glycogen, structure 5 (glycogenin-2[1,4-Glc]) [extracellular space] <-> glycogen, structure 5 (glycogenin-2[1,4-Glc]) [periplasm] | several | - | - | -
Glycine diffusion extracellular to periplasm | Glycine [extracellular space] <-> Glycine [periplasm] | several | - | - | -
Glycine Reversible Transport via Proton Symport, periplasmatic | Glycine [periplasm] + H+ [periplasm] <-> Glycine [cytosol] + H+ [cytosol] | several | - | - | -
Guanosine diffusion extracellular to periplasm | Guanosine [extracellular space] <-> Guanosine [periplasm] | several | - | - | -
Guanosine Transport in via Proton Symport Reversible, periplasmatic | Guanosine [periplasm] + H+ [periplasm] <-> Guanosine [cytosol] + H+ [cytosol] | several | - | - | -
Guanine diffusion extracellular to periplasm | Guanine [extracellular space] <-> Guanine [periplasm] | several | - | - | -
guanine transport in via proton symport, periplasmatic | Guanine [periplasm] + H+ [periplasm] -> Guanine [cytosol] + H+ [cytosol] | several | - | - | -
Water diffusion extracellular to periplasm | H2O [extracellular space] <-> H2O [periplasm] | several | - | - | -
H2O Transport via Diffusion, periplasmatic | H2O [periplasm] <-> H2O [cytosol] | several | - | - | -
Hydrogen sulfide diffusion extracellular to periplasm | Hydrogen sulfide [extracellular space] <-> Hydrogen sulfide [periplasm] | several | - | - | -
h2s transport (diffusion), periplasmatic | Hydrogen sulfide [periplasm] <-> Hydrogen sulfide [cytosol] | several | - | - | -
hydrogen transport, periplasmatic | Hydrogen [cytosol] <-> Hydrogen [periplasm] | several | - | - | -
Hydrogen diffusion extracellular to periplasm | Hydrogen [extracellular space] <-> Hydrogen [periplasm] | several | - | - | -
Mercury (Hg+2) ABC transporter, periplasmatic | ATP [cytosol] + H2O [cytosol] + Hg2+ [cytosol] -> ADP [cytosol] + H+ [cytosol] + Hg2+ [periplasm] + phosphate [cytosol] | several | - | - | -
Hg2+ diffusion extracellular to periplasm | Hg2+ [extracellular space] <-> Hg2+ [periplasm] | several | - | - | -
L-histidine diffusion extracellular to periplasm | L-histidine [extracellular space] <-> L-histidine [periplasm] | several | - | - | -
L-histidine reversible transport via proton symport, periplasmatic | H+ [periplasm] + L-histidine [periplasm] <-> H+ [cytosol] + L-histidine [cytosol] | several | - | - | -
Hypoxanthine diffusion extracellular to periplasm | Hypoxanthine [extracellular space] <-> Hypoxanthine [periplasm] | several | - | - | -
Hypoxanthine Transport, periplasmatic | Hypoxanthine [periplasm] <-> Hypoxanthine [cytosol] | several | - | - | -
proton diffusion extracellular to periplasm | H+ [extracellular space] <-> H+ [periplasm] | several | - | - | -
L-isoleucine diffusion extracellular to periplasm | L-isoleucine [extracellular space] <-> L-isoleucine [periplasm] | several | - | - | -
L-isoleucine reversible transport via proton symport, periplasmatic | H+ [periplasm] + L-isoleucine [periplasm] <-> H+ [cytosol] + L-isoleucine [cytosol] | several | - | - | -
Indole diffusion extracellular to periplasm | Indole [extracellular space] <-> Indole [periplasm] | several | - | - | -
Indole transport via proton symport, reversible, periplasmatic | H+ [periplasm] + Indole [periplasm] <-> H+ [cytosol] + Indole [cytosol] | several | - | - | -
Inosine diffusion extracellular to periplasm | Inosine [extracellular space] <-> Inosine [periplasm] | several | - | - | -
Inosine Transport in via Proton Symport, Reversible, periplasmatic | H+ [periplasm] + Inosine [periplasm] <-> H+ [cytosol] + Inosine [cytosol] | several | - | - | -
Chicory inulin, 30 monosaccharide units (29 fru, 1 glc) on average diffusion extracellular to periplasm | Chicory inulin [extracellular space] <-> Chicory inulin [periplasm] | several | - | - | -
Isobutyrate, 2-Methylpropanoate diffusion extracellular to periplasm | Isobutyrate, 2-Methylpropanoate [extracellular space] <-> Isobutyrate, 2-Methylpropanoate [periplasm] | several | - | - | -
Isobutyrate transport via proton symport, periplasmatic | H+ [periplasm] + Isobutyrate, 2-Methylpropanoate [periplasm] <-> H+ [cytosol] + Isobutyrate, 2-Methylpropanoate [cytosol] | several | - | - | -
Isocaproate diffusion extracellular to periplasm | Isocaproate [extracellular space] <-> Isocaproate [periplasm] | several | - | - | -
Isocaproate transport via proton symport, periplasmatic | H+ [periplasm] + Isocaproate [periplasm] <-> H+ [cytosol] + Isocaproate [cytosol] | several | - | - | -